Organism: Arabidopsis lyrata
Source: PlantRegMap
Method: promoter motif matches that lie in conserved elements or pass the FunTFBS conservation filter

Targets with a functional binding site (FunTFBS) (73):
314227, 316317, 318077, 326692, 330249, 339216, 339498, 346095, 349536, 349537, 358470, 471117, 471118, 471708, 472619, 472929, 473510, 474912, 476856, 477207, 477449, 477828, 477856, 478250, 480589,
480767, 481047, 481239, 481272, 481819, 482282, 483673, 484327, 484672, 485842, 486227, 486314, 486685, 487314, 487509, 488996, 489268, 491447, 492421, 493988, 494432, 496608, 890225, 894405, 901342,
902768, 903801, 907024, 908725, 910787, 912232, 915958, 918952, 920634, 921680, 922992, 923932, 933986, 934108, 934717, 937177, 937617, 940152, 941557, 941859, 943280, 945737, 952329

Targets with a motif in a conserved element (188):
313733, 315955, 317188, 317360, 319771, 321151, 322350, 322499, 323231, 323445, 323917, 327396, 327595, 328652, 329010, 329070, 329563, 332471, 332687, 335030, 336171, 344930, 346169, 347467, 348240,
348439, 351629, 352267, 352566, 353047, 354732, 358443, 358961, 470256, 470282, 470787, 471034, 471036, 471812, 472048, 472165, 472405, 472644, 472931, 472987, 473144, 473609, 474180, 474427, 475192,
475340, 476353, 476537, 476564, 476615, 477017, 477046, 477170, 477206, 477320, 477332, 477546, 477928, 478259, 478964, 479716, 479753, 479942, 480667, 480670, 480768, 480948, 481192, 481690, 481693,
481804, 482737, 483291, 483491, 483854, 484193, 484289, 484402, 484476, 484639, 484948, 485045, 485583, 485913, 486026, 486082, 486507, 486550, 487008, 487324, 487657, 487839, 487877, 488227, 488633,
488863, 489265, 489305, 489351, 489834, 490316, 490348, 490649, 490819, 491701, 491722, 492046, 492418, 492509, 492716, 493251, 493556, 493564, 493877, 494159, 494417, 494889, 494931, 495209, 495371,
496085, 496856, 497309, 497327, 888084, 889972, 890115, 890208, 890380, 892043, 892302, 896317, 897454, 899703, 899741, 900975, 901965, 905222, 905975, 907482, 910662, 914165, 915685, 918948, 921218,
921440, 921640, 923732, 924110, 926124, 926523, 926743, 927565, 927573, 928254, 929021, 929751, 929753, 930044, 931005, 931728, 933458, 933499, 934014, 934773, 934930, 935749, 937942, 938059, 938640,
938779, 939938, 940723, 941077, 941935, 943509, 946947, 947602, 947621, 950749, 950854, 951478, 951906

Regulon: 944827 targets
